One subsystem of EMBL GEMs Cucumibacter marinus DSM 18995, a genome-scale metabolic model of Cucumibacter marinus DSM 18995: 3 reactions and 3 genes.
The model file names no subsystems; reactions are grouped by the subsystem or pathway that their identifiers have in BiGG, VMH, KEGG or MetaCyc, so a group may be only a fragment of its pathway.

1. Dihydroneopterin aldolase
   Dihydroneopterin → Glycolaldehyde + 2 Amino 4 hydroxy 6 hydroxymethyl 7 8 dihydropteridine  (cytosol)
   Genes: WP_029039811.1 or WP_035871070.1

2. Dihydropteroate synthase
   4-Aminobenzoate + 2 Amino 4 hydroxy 6 hydroxymethyl 7 8 dihydropteridine → Dihydropteroate + H2O  (cytosol)
   Genes: WP_029039813.1

3. PABB, EC 2.6.1.85
   Chorismate + Ammonium → 4-amino-4-deoxychorismate + H2O  (cytosol)

Genes: WP_029039811.1, WP_035871070.1, WP_029039813.1

Subsystem: Folate biosynthesis